Organism: Galerina marginata CBS 339.88. Proteins placed by automatic annotation (unreviewed entries).

Member: pyridoxal 5'-phosphate synthase (glutamine hydrolyzing) (EC 4.3.3.6). Genes: GALMADRAFT_59193 (A0A067TEZ1)
  aldehydo-D-ribose 5-phosphate + D-glyceraldehyde 3-phosphate + L-glutamine = pyridoxal 5'-phosphate + L-glutamate + phosphate + 3 H2O + H(+) [RHEA:31507]

Pathway: pyridoxal 5'-phosphate biosynthesis (cofactor biosynthesis) in Galerina marginata CBS 339.88.
